Lipoprotein biosynthesis (signal peptide cleavage) in Geodermatophilus dictyosporus

Class: Protein modification. Proteins placed by automatic annotation (unreviewed entries).

Other members. Genes: lspA (SAMN05660464_2940, A0A1I5PQZ5)
